Organism: Capsicum annuum
Source: MapMan bin assignment (PLAZA 5.0)

Genes assigned to this bin (1):
- CAN.G295.11

MapMan bin: RNA processing > RNA modification > N6-threonylcarbamoylation > mitochondrial tRNA threonylcarbamoyl transferase
Identifier: 16.5.2.3
Parent bin: RNA processing > RNA modification > N6-threonylcarbamoylation
